L-histidine degradation into L-glutamate in Xenorhabdus stockiae

Class: Amino-acid degradation. Proteins placed by automatic annotation (unreviewed entries).

Sub-pathway: N-formimidoyl-L-glutamate from L-histidine
Step 1 of 3: histidine ammonia-lyase (EC 4.3.1.3). Genes: hutH (Xsto_00132, A0A2D0KWQ9)
  L-histidine = trans-urocanate + NH4(+) [RHEA:21232]
Step 2 of 3: urocanate hydratase (EC 4.2.1.49). Genes: hutU (Xsto_00133, A0A2D0KWP4)
  4-imidazolone-5-propanoate = trans-urocanate + H2O [RHEA:13101]
Step 3 of 3: imidazolonepropionase (EC 3.5.2.7). Genes: hutI (Xsto_00136, A0A2D0KWN0)
  4-imidazolone-5-propanoate + H2O = N-formimidoyl-L-glutamate [RHEA:23660]

Sub-pathway: L-glutamate from N-formimidoyl-L-glutamate (hydrolase route)
Step 1 of 1: formimidoylglutamase (EC 3.5.3.8). Genes: hutG (Xsto_00135, A0A2D0KX10)
  N-formimidoyl-L-glutamate + H2O = formamide + L-glutamate [RHEA:22492]
